Lysosome - Culicoides brevitarsis
KEGG pathway cbri04142
Organism: Culicoides brevitarsis (Eukaryotes > Animals > Insects > Diptera)
Genes are placed on KEGG's reference pathway by orthology. The organism may not use every step.
Class: Cellular Processes > Transport and catabolism

Lysosomes are membrane-delimited organelles in animal cells serving as the cell's main digestive compartment to which all sorts of macromolecules are delivered for degradation. They contain more than 40 hydrolases in an acidic environment (pH of about 5). After synthesis in the ER, lysosomal enzymes are decorated with mannose-6-phosphate residues, which are recognized by mannose-6-phosphate receptors in the trans-Golgi network. They are packaged into clathrin-coated vesicles and are transported to late endosomes. Substances for digestion are acquired by the lysosomes via a series of processes including endocytosis, phagocytosis, and autophagy.

## Genes
- 134834303: V-type proton ATPase 116 kDa subunit a 1-like [K02154]
- Vha100-1 (134835620): V-type proton ATPase 116 kDa subunit a 1 isoform X1 [K02154]
- 134835973: V-type proton ATPase 116 kDa subunit a1-like isoform X1 [K02154]
- VhaAC39-1 (134835845): V-type proton ATPase subunit d [K02146]
- VhaSFD (134829688): V-type proton ATPase subunit H isoform X1 [K02144]
- 134829656: uncharacterized protein LOC134829656 isoform X1 [K03662]
- VhaAC45 (134834726): V-type proton ATPase subunit S1 isoform X1 [K03662]
- Vha16-1 (134838440): V-type proton ATPase 16 kDa proteolipid subunit c [K02155]
- VhaPPA1-1 (134829408): V-type proton ATPase 21 kDa proteolipid subunit c'' [K03661]
- Rbcn-3A (134837101): dmX-like protein 2 isoform X1 [K24155]
- Rbcn-3B (134830600): WD repeat-containing protein 7 [K24738]
- mtd (134827348): oxidation resistance protein 1 isoform X1 [K25442]
- CtsB (134833666): cathepsin [K01363; EC 3.4.22.1]
- 134836123: lysosomal aspartic protease [K01379; EC 3.4.23.5]
- [EC:3.4.23.5]
- 134833241: uncharacterized protein LOC134833241 [K01371; EC 3.4.22.38]
- 134827062: cathepsin L-like proteinase [K01365; EC 3.4.22.15]
- 134828180: cathepsin L [K01365; EC 3.4.22.15]
- 134831826: cathepsin L-like proteinase [K01365; EC 3.4.22.15]
- 134833244: uncharacterized protein LOC134833244 [K01365; EC 3.4.22.15]
- 134833245: crustapain-like [K01365; EC 3.4.22.15]
- 134833251: uncharacterized protein LOC134833251 [K01365; EC 3.4.22.15]
- 134833343: procathepsin L-like [K01365; EC 3.4.22.15]
- 134833403: uncharacterized protein LOC134833403 [K01365; EC 3.4.22.15]
- 134837630: procathepsin L-like [K01365; EC 3.4.22.15]
- 134837631: digestive cysteine proteinase 1-like [K01365; EC 3.4.22.15]
- 134838420: uncharacterized protein LOC134838420 [K01365; EC 3.4.22.15]
- 134833575: beta-galactosidase [K12309; EC 3.2.1.23]
- 134834316: beta-galactosidase-like [K12309; EC 3.2.1.23]
- 134837304: uncharacterized protein LOC134837304 [K12316; EC 3.2.1.20]
- 134834476: lysosomal acid glucosylceramidase [K01201; EC 3.2.1.45]
- 134834184: alpha-L-iduronidase isoform X1 [K01217; EC 3.2.1.76]
- 134829296: alpha-N-acetylgalactosaminidase-like [K01204; EC 3.2.1.49]
- 134837273: alpha-N-acetylglucosaminidase-like [K01205; EC 3.2.1.50]
- 134837274: alpha-N-acetylglucosaminidase-like [K01205; EC 3.2.1.50]
- Naglu (134838260): alpha-N-acetylglucosaminidase [K01205; EC 3.2.1.50]
- 134838120: beta-glucuronidase isoform X1 [K01195; EC 3.2.1.31]
- 134828904: putative alpha-L-fucosidase [K01206; EC 3.2.1.51]
- 134832124: putative alpha-L-fucosidase [K01206; EC 3.2.1.51]
- 134830543: beta-hexosaminidase subunit beta-like [K12373; EC 3.2.1.52]
- Hexo1 (134832156): chitooligosaccharidolytic beta-N-acetylglucosaminidase isoform X1 [K12373; EC 3.2.1.52]
- 134833809: chitooligosaccharidolytic beta-N-acetylglucosaminidase-like [K12373; EC 3.2.1.52]
- 134837787: chitooligosaccharidolytic beta-N-acetylglucosaminidase-like [K12373; EC 3.2.1.52]
- beta-Man (134834387): beta-mannosidase [K01192; EC 3.2.1.25]
- 134837038: lysosomal alpha-mannosidase-like [K12311; EC 3.2.1.24]
- 134837384: lysosomal alpha-mannosidase-like [K12311; EC 3.2.1.24]
- 134838085: lysosomal alpha-mannosidase-like isoform X1 [K12311; EC 3.2.1.24]
- 134838495: hyaluronidase B-like [K01197; EC 3.2.1.35]
- 134829120: arylsulfatase B-like [K01135; EC 3.1.6.12]
- 134829121: arylsulfatase B-like [K01135; EC 3.1.6.12]
- 134834254: arylsulfatase
- 134835196: arylsulfatase B-like [K01135; EC 3.1.6.12]
- 134836609: arylsulfatase B-like [K01135; EC 3.1.6.12]
- 134838459: N-acetylglucosamine-6-sulfatase-like [K01137; EC 3.1.6.14]
- Ids (134835148): iduronate 2-sulfatase [K01136; EC 3.1.6.13]
- Sgsh (134831853): N-sulphoglucosamine sulphohydrolase [K01565; EC 3.10.1.1]
- 134827326: lipase 3-like [K01052; EC 3.1.1.13]
- 134828697: lipase 3-like [K01052; EC 3.1.1.13]
- 134828698: lipase 3-like [K01052; EC 3.1.1.13]
- 134828699: lipase 1-like [K01052; EC 3.1.1.13]
- 134828702: lipase 3-like [K01052; EC 3.1.1.13]
- 134828703: lipase 1-like [K01052; EC 3.1.1.13]
- 134828704: lipase 3-like [K01052; EC 3.1.1.13]
- 134832620: lipase 3-like [K01052; EC 3.1.1.13]
- 134833375: lipase 3-like [K01052; EC 3.1.1.13]
- 134833857: lipase lipl-1-like [K01052; EC 3.1.1.13]
- 134834708: lipase 3-like [K01052; EC 3.1.1.13]
- 134835003: lipase 3-like [K01052; EC 3.1.1.13]
- 134830647: phospholipase A2 group XV-like [K06129; EC 3.1.1.5]
- 134832632: plancitoxin-1-like [K01158; EC 3.1.22.1]
- 134838084: plancitoxin-1-like isoform X1 [K01158; EC 3.1.22.1]
- Acph-1 (134834092): prostatic acid phosphatase [K14410; EC 3.1.3.2]
- 134835392: venom acid phosphatase Acph-1 [K14410; EC 3.1.3.2]
- 134832697: sphingomyelin phosphodiesterase-like [K12350; EC 3.1.4.12]
- 134834162: sphingomyelin phosphodiesterase-like [K12350; EC 3.1.4.12]
- 134835521: sphingomyelin phosphodiesterase-like [K12350; EC 3.1.4.12]
- 134836258: N(4)-(Beta-N-acetylglucosaminyl)-L-asparaginase [K01444; EC 3.5.1.26]
- Sap-r (134833865): prosaposin isoform X1 [K12382]
- Ppt2 (134832346): lysosomal thioesterase PPT2 homolog [K01074; EC 3.1.2.22]
- 134833895: palmitoyl-protein thioesterase 1-like [K01074; EC 3.1.2.22]
- Ppt1 (134834454): palmitoyl-protein thioesterase 1 [K01074; EC 3.1.2.22]
- 134829492: lysosome-associated membrane glycoprotein 1-like [K06528]
- 134828430: uncharacterized protein LOC134828430 [K06497]
- 134828721: leukocyte surface antigen CD53-like [K06497]
- 134829460: 23 kDa integral membrane protein-like isoform X1 [K06497]
- 134830182: 23 kDa integral membrane protein [K06497]
- 134830373: CD63 antigen-like [K06497]
- 134831811: CD63 antigen-like [K06497]
- 134832063: leukocyte surface antigen CD53-like [K06497]
- 134838466: CD63 antigen-like [K06497]
- Snmp2 (134828378): sensory neuron membrane protein 2 isoform X1 [K12384]
- Npc1a (134832573): NPC intracellular cholesterol transporter 1 [K12385]
- Npc1b (134833951): NPC intracellular cholesterol transporter 1 homolog 1b [K12385]
- 134835530: NPC intracellular cholesterol transporter 1 homolog 1b-like [K12385]
- 134836689: protein patched homolog 3-like [K12385]
- 134836827: patched domain-containing protein 3-like [K12385]
- 134827091: NPC intracellular cholesterol transporter 2-like [K13443]
- 134827097: MD-2-related lipid-recognition protein-like [K13443]
- 134830287: mite group 2 allergen Lep d 2-like [K13443]
- 134831118: uncharacterized protein LOC134831118 [K13443]
- 134833762: uncharacterized protein LOC134833762 [K13443]
- 134833916: uncharacterized protein LOC134833916 [K13443]
- 134835048: NPC intracellular cholesterol transporter 2-like [K13443]
- 134835169: NPC intracellular cholesterol transporter 2-like [K13443]
- 134837074: NPC intracellular cholesterol transporter 2 homolog a-like [K13443]
- 134837780: NPC intracellular cholesterol transporter 2-like [K13443]
- 134838204: NPC intracellular cholesterol transporter 2 homolog a-like [K13443]
- Ctns (134834504): cystinosin homolog isoform X1 [K12386]
- Picot (134827924): putative inorganic phosphate cotransporter isoform X1 [K12301]
- MFS10 (134828547): putative inorganic phosphate cotransporter [K12301]
- 134830118: putative inorganic phosphate cotransporter [K12301]
- Mvl (134826928): protein Malvolio isoform X1 [K21398]
- 134829200: lysosomal-associated transmembrane protein 4B [K12387]
- 134827095: battenin-like isoform X1 [K12389]
- 134827180: battenin-like [K12389]
- 134827181: battenin-like [K12389]
- 134838325: battenin-like [K12389]
- 134827890: major facilitator superfamily domain-containing protein 8-like isoform X1 [K12307]
- 134837773: major facilitator superfamily domain-containing protein 8-like [K12307]
- Hgsnat (134834408): heparan-alpha-glucosaminide N-acetyltransferase [K10532; EC 2.3.1.78]
- 134835964: formylglycine-generating enzyme [K13444; EC 1.8.3.7]
- Lerp (134835867): cation-independent mannose-6-phosphate receptor [K06564]
- Chc (134836729): clathrin heavy chain [K04646]
- AP-1gamma (134836143): AP-1 complex subunit gamma-1 isoform X1 [K12391]
- AP-1-2beta (134827411): AP-1 complex subunit beta-1 [K12392]
- AP-1mu (134827404): AP-1 complex subunit mu-1 [K12393]
- AP-1sigma (134830448): AP-1 complex subunit sigma-2 isoform X1 [K12394]
- garnet (134834011): AP-3 complex subunit delta [K12396]
- rb (134836730): AP-3 complex subunit beta-2 [K12397]
- carmine (134829584): AP-3 complex subunit mu-2 [K12398]
- or (134829287): AP-3 complex subunit sigma-2 [K12399]
- Gga (134833389): ADP-ribosylation factor-binding protein GGA1 [K12404]
- 134827394: lipopolysaccharide-induced tumor necrosis factor-alpha factor homolog [K19363]
- 134827395: lipopolysaccharide-induced tumor necrosis factor-alpha factor homolog [K19363]
- 134830464: lipopolysaccharide-induced tumor necrosis factor-alpha factor homolog [K19363]
- 134830120: MTOR-associated protein MEAK7 [K27947]
- 134832524
- 134836166
